MapMan bin: Coenzyme metabolism > chlorophyll metabolism > chlorophyll catabolism > PAO-phyllobilin pathway > red chlorophyll catabolite reductase (RCCR)
Species: Zostera marina
Database: MapMan bin assignment (PLAZA 5.0)
Identifier: 7.13.2.5.4
Parent bin: Coenzyme metabolism > chlorophyll metabolism > chlorophyll catabolism > PAO-phyllobilin pathway

Genes assigned to this bin (1):
- Zosma01g08800
